Oxidative Phosphorylation in Salinicoccus alkaliphilus DSM 16010
Subsystem of EMBL GEMs Salinicoccus alkaliphilus DSM 16010, a genome-scale metabolic model of Salinicoccus alkaliphilus DSM 16010. It holds 13 reactions and 19 genes.
The model file names no subsystems; reactions are grouped by the subsystem or pathway that their identifiers have in BiGG, VMH, KEGG or MetaCyc, so a group may be only a fragment of its pathway.

1. Glycerol-3-phosphate dehydrogenase (ubiquinone-8) (G3PD5)
   Glycerol 3-phosphate + Ubiquinone-8 => Dihydroxyacetone phosphate + Ubiquinol-8  (cytosol)
   Genes: WP_072710054.1

2. Glycerol-3-phosphate dehydrogenase (demethylmenaquinone-8) (G3PD7), EC 1.1.99.5
   2-Demethylmenaquinone 8 + Glycerol 3-phosphate => 2-Demethylmenaquinol 8 + Dihydroxyacetone phosphate  (cytosol)
   Genes: WP_072710054.1

3. Glucose dehydrogenase (ubiquinone-8 as acceptor) (periplasm) (GLCDpp)
   Ubiquinone-8 [cytosol] + D-Glucose [periplasm] + H2O [periplasm] => Ubiquinol-8 [cytosol] + D-Gluconate [periplasm] + H+ [periplasm]
   Genes: WP_084670161.1

4. NADPH Quinone Reductase (Ubiquinone-8) (NADPHQR2)
   H+ + Nicotinamide adenine dinucleotide phosphate - reduced + Ubiquinone-8 => Nicotinamide adenine dinucleotide phosphate + Ubiquinol-8  (cytosol)
   Genes: WP_072710704.1

5. NAD transhydrogenase (NADTRHD), EC 1.6.1.3
   Nicotinamide adenine dinucleotide + Nicotinamide adenine dinucleotide phosphate - reduced => Nicotinamide adenine dinucleotide - reduced + Nicotinamide adenine dinucleotide phosphate  (cytosol)
   Genes: WP_072710933.1

6. Nitrate reductase (Ubiquinol-8) (NO3R1)
   2 H+ [cytosol] + Nitrate [cytosol] + Ubiquinol-8 [cytosol] => H2O [cytosol] + Nitrite [cytosol] + Ubiquinone-8 [cytosol] + 2 H+ [extracellular space]
   Genes: WP_072709609.1 and WP_072709611.1 and WP_072709613.1 and WP_072709614.1

7. QRr
   H+ + Nicotinamide adenine dinucleotide phosphate - reduced + Ubiquinone => Nicotinamide adenine dinucleotide phosphate + Ubiquinol  (cytosol)
   Genes: WP_072709536.1

8. Succinate dehyrdogenase (SUCD4)
   Flavin adenine dinucleotide reduced + Ubiquinone-8 => Flavin adenine dinucleotide oxidized + Ubiquinol-8  (cytosol)
   Genes: WP_072707560.1 and WP_072707561.1 and WP_084669811.1

9. Thioredoxin reductase (NADPH) (TRDR), EC 1.8.1.9
   H+ + Nicotinamide adenine dinucleotide phosphate - reduced + Oxidized thioredoxin => Nicotinamide adenine dinucleotide phosphate + Reduced thioredoxin  (cytosol)
   Genes: WP_072708639.1 or WP_072708751.1 or WP_072708855.1 or WP_072709726.1 or WP_072710069.1 or WP_084669993.1

10. Glycerol-3-phosphate dehydrogenase (menaquinone-8) (G3PD6)
   Glycerol 3-phosphate + Menaquinone 8 => Dihydroxyacetone phosphate + Menaquinol 8  (cytosol)
   Genes: WP_072710054.1

11. Nitrate reductase (Menaquinol-8) (NO3R2)
   2 H+ [cytosol] + Menaquinol 8 [cytosol] + Nitrate [cytosol] => H2O [cytosol] + Menaquinone 8 [cytosol] + Nitrite [cytosol] + 2 H+ [extracellular space]
   Genes: WP_072709609.1 and WP_072709611.1 and WP_072709613.1 and WP_072709614.1

12. NADH dehydrogenase (menaquinone-8 & 0 protons) (NADH10)
   H+ + Menaquinone 8 + Nicotinamide adenine dinucleotide - reduced => Menaquinol 8 + Nicotinamide adenine dinucleotide  (cytosol)
   Genes: WP_072710950.1

13. NADPH Quinone Reductase (Menaquinone-8) (NADPHQR3)
   H+ + Menaquinone 8 + Nicotinamide adenine dinucleotide phosphate - reduced => Menaquinol 8 + Nicotinamide adenine dinucleotide phosphate  (cytosol)
   Genes: WP_072710950.1